L-threonine biosynthesis in Prosthecobacter fusiformis

Class: Amino-acid biosynthesis. Proteins placed by automatic annotation (unreviewed entries).

Sub-pathway: L-threonine from L-aspartate
Step 1 of 5: aspartate kinase (EC 2.7.2.4). Genes: EI77_02790 (A0A4R7RY24)
  L-aspartate + ATP = 4-phospho-L-aspartate + ADP [RHEA:23776]
Step 2 of 5: aspartate-semialdehyde dehydrogenase (EC 1.2.1.11). Genes: asd (EI77_01249, A0A4R7S3E5)
  L-aspartate 4-semialdehyde + phosphate + NADP(+) = 4-phospho-L-aspartate + NADPH + H(+) [RHEA:24284]
Step 3 of 5: homoserine dehydrogenase (EC 1.1.1.3). Genes: EI77_00370 (A0A4R7SSB7)
  L-homoserine + NADP(+) = L-aspartate 4-semialdehyde + NADPH + H(+) [RHEA:15761]
